MapMan bin: Coenzyme metabolism > molybdenum cofactor biosynthesis > molybdopterin biosynthesis
Species: Davidia involucrata
Database: MapMan bin assignment (PLAZA 5.0)
Identifier: 7.1.2
Parent bin: Coenzyme metabolism > molybdenum cofactor biosynthesis
Child terms with annotated genes: Coenzyme metabolism > molybdenum cofactor biosynthesis > molybdopterin biosynthesis > sulphurylase (CNX5) (1); Coenzyme metabolism > molybdenum cofactor biosynthesis > molybdopterin biosynthesis > molybdopterin synthase complex (5)

Coenzyme metabolism > molybdenum cofactor biosynthesis > molybdopterin biosynthesis > sulphurylase (CNX5) (1):
- Dinv40789

Coenzyme metabolism > molybdenum cofactor biosynthesis > molybdopterin biosynthesis > molybdopterin synthase complex (5):
- Dinv29321
- Dinv29324
- Dinv37409
- Dinv29322
- Dinv22114
